FMN biosynthesis in Streptococcus infantis ATCC 700779

Class: Cofactor biosynthesis. Proteins placed by automatic annotation (unreviewed entries).

Sub-pathway: FMN from riboflavin (ATP route)
Step 1 of 1: riboflavin kinase (EC 2.7.1.26); FAD synthase (EC 2.7.7.2). Genes: ribF (HMPREF9423_0783, E8JZX0)
  riboflavin + ATP = FMN + ADP + H(+) [RHEA:14357]
  FMN + ATP + H(+) = FAD + diphosphate [RHEA:17237]
